A KEGG organism pathway
Organism: Filifactor alocis (Prokaryotes > Bacteria > Clostridia > Filifactor)
Genes are placed on KEGG's reference pathway by orthology. The organism may not use every step.

## Reaction sequence 1
(1) L-Serine <=> O-Acetyl-L-serine. L-Serine + Acetyl-CoA <=> O-Acetyl-L-serine + CoA (R00586, EC 2.3.1.30). Catalysed by serine O-acetyltransferase: cysE (HMPREF0389_00734).
(2) O-Acetyl-L-serine + Hydrogen sulfide => L-Cysteine. O-Acetyl-L-serine + Hydrogen sulfide <=> L-Cysteine + Acetate (R00897, EC 2.5.1.47). Catalysed by cysteine synthase: cysK (HMPREF0389_00735).

## Reaction sequence 2 (genes listed for only part of it)
(1) L-Aspartate => 4-Phospho-L-aspartate. ATP + L-Aspartate <=> ADP + 4-Phospho-L-aspartate (R00480, EC 2.7.2.4). Catalysed by aspartate kinase: HMPREF0389_00760.
(2) 4-Phospho-L-aspartate => L-Aspartate 4-semialdehyde. L-Aspartate 4-semialdehyde + Orthophosphate + NADP+ <=> 4-Phospho-L-aspartate + NADPH + H+ (R02291, EC 1.2.1.11). Catalysed by aspartate-semialdehyde dehydrogenase: asd (HMPREF0389_00458).
(3) L-Aspartate 4-semialdehyde <=> L-Homoserine. L-Homoserine + NAD+ <=> L-Aspartate 4-semialdehyde + NADH + H+ (R01773, EC 1.1.1.3). Catalysed by homoserine dehydrogenase: HMPREF0389_00764. Alternatively: L-Homoserine + NADP+ <=> L-Aspartate 4-semialdehyde + NADPH + H+ (R01775, EC 1.1.1.3). Catalysed by homoserine dehydrogenase: HMPREF0389_00764.
(4) L-Homoserine <=> O-Succinyl-L-homoserine. Succinyl-CoA + L-Homoserine <=> CoA + O-Succinyl-L-homoserine (R01777, EC 2.3.1.46). Catalysed by homoserine O-succinyltransferase/O-acetyltransferase: metA (HMPREF0389_00870).
(5) O-Succinyl-L-homoserine => L-Cystathionine. Reaction R03260. No gene is listed for this step.
(6) From the product of step 3: L-Homoserine => O-Phospho-L-homoserine. ATP + L-Homoserine <=> ADP + O-Phospho-L-homoserine (R01771, EC 2.7.1.39). Catalysed by homoserine kinase: thrB (HMPREF0389_00761).
(7) O-Phospho-L-homoserine => L-Cystathionine. Reaction R13363. No gene is listed for this step.
(8) L-Cystathionine => L-Homocysteine. Reaction R01286. No gene is listed for this step.
(9) L-Homocysteine => L-Methionine. Reaction R00946 or R04405. No gene is listed for this step.

## Reaction sequence 3 (genes listed for only part of it)
(1) L-Methionine => S-Adenosyl-L-methionine. Orthophosphate + Diphosphate + S-Adenosyl-L-methionine <=> ATP + L-Methionine + H2O (R00177, EC 2.5.1.6). Catalysed by S-adenosylmethionine synthetase: metK (HMPREF0389_01626).
(2) S-Adenosyl-L-methionine => S-Adenosyl-L-homocysteine. S-Adenosyl-L-methionine + DNA cytosine <=> S-Adenosyl-L-homocysteine + 5-Methylcytosine in DNA (R04858, EC 2.1.1.37). Catalysed by DNA (cytosine-5)-methyltransferase 1: dcm (HMPREF0389_00231), dcm (HMPREF0389_01155).
(3) S-Adenosyl-L-homocysteine => L-Homocysteine. Reaction R00192. No gene is listed for this step.
(4) L-Serine + L-Homocysteine => L-Cystathionine. Reaction R01290. No gene is listed for this step.

## Further reactions
  5'-Methylthioadenosine => 5-Methylthio-D-ribose. 5'-Methylthioadenosine + H2O <=> Adenine + 5-Methylthio-D-ribose (R01401, EC 3.2.2.9). Catalysed by adenosylhomocysteine nucleosidase: HMPREF0389_01114.
  S-Adenosyl-L-homocysteine => S-Ribosyl-L-homocysteine. S-Adenosyl-L-homocysteine + H2O <=> S-Ribosyl-L-homocysteine + Adenine (R00194, EC 3.2.2.9). Catalysed by adenosylhomocysteine nucleosidase: HMPREF0389_01114.
  L-Methionine => Methanethiol. L-Methionine + H2O <=> Methanethiol + Ammonia + 2-Oxobutanoate (R00654, EC 4.4.1.11). Catalysed by methionine-gamma-lyase: HMPREF0389_00696.
  Methanethiol => L-Methionine. O-Acetyl-L-homoserine + Methanethiol <=> L-Methionine + Acetate (R00651, EC 2.5.1.49). Catalysed by O-acetylhomoserine (thiol)-lyase: HMPREF0389_00871.
  5'-Methylthioadenosine => 5'-S-Methyl-5'-thioinosine. 5'-Methylthioadenosine + H2O <=> 5'-S-Methyl-5'-thioinosine + Ammonia (R09660, EC 3.5.4.31). Catalysed by 5-methylthioadenosine/S-adenosylhomocysteine deaminase: HMPREF0389_00514.
  S-Inosyl-L-homocysteine => S-Adenosyl-L-homocysteine. S-Adenosyl-L-homocysteine + H2O <=> S-Inosyl-L-homocysteine + Ammonia (R00193, EC 3.5.4.28). Catalysed by 5-methylthioadenosine/S-adenosylhomocysteine deaminase: HMPREF0389_00514.
  L-Homoserine => O-Acetyl-L-homoserine. Acetyl-CoA + L-Homoserine <=> CoA + O-Acetyl-L-homoserine (R01776, EC 2.3.1.31). Catalysed by homoserine O-succinyltransferase/O-acetyltransferase: metA.
  O-Acetyl-L-homoserine => L-Homocysteine. O-Acetyl-L-homoserine + Hydrogen sulfide <=> L-Homocysteine + Acetate (R01287, EC 2.5.1.49). Catalysed by O-acetylhomoserine (thiol)-lyase: HMPREF0389_00871.
  O-Acetyl-L-homoserine => L-Homocysteine. O-Acetyl-L-homoserine + Thiosulfate + Thioredoxin + H+ <=> L-Homocysteine + Sulfite + Thioredoxin disulfide + Acetate (R02026). Catalysed by O-acetylhomoserine (thiol)-lyase: HMPREF0389_00871.
  3-Sulfino-L-alanine => 3-Sulfinylpyruvate. 3-Sulfino-L-alanine + 2-Oxoglutarate <=> 3-Sulfinylpyruvate + L-Glutamate (R02619, EC 2.6.1.1). Catalysed by aspartate aminotransferase: HMPREF0389_00493, HMPREF0389_00952, HMPREF0389_01442.
  L-Cysteine <=> Mercaptopyruvate. L-Cysteine + 2-Oxoglutarate <=> Mercaptopyruvate + Glutamate (R00896, EC 2.6.1.1). Catalysed by aspartate aminotransferase: HMPREF0389_00493, HMPREF0389_00952, HMPREF0389_01442.
  L-Cysteate <=> 3-Sulfopyruvate. L-Cysteate + 2-Oxoglutarate <=> 3-Sulfopyruvate + L-Glutamate (R02433, EC 2.6.1.1). Catalysed by aspartate aminotransferase: HMPREF0389_00493, HMPREF0389_00952, HMPREF0389_01442.
  L-Serine => Dehydroalanine. L-Serine <=> Dehydroalanine + H2O (R00590, EC 4.3.1.17). Catalysed by L-serine dehydratase: sdaAB (HMPREF0389_01608), sdaAA (HMPREF0389_01609).
  3-Phosphonooxypyruvate <=> 3-Phospho-D-glycerate. 3-Phospho-D-glycerate + NAD+ <=> 3-Phosphonooxypyruvate + NADH + H+ (R01513, EC 1.1.1.95). Catalysed by D-3-phosphoglycerate dehydrogenase / 2-oxoglutarate reductase: pdxB (HMPREF0389_00685), pdxB (HMPREF0389_00948), pdxB (HMPREF0389_01194).
  O-Phospho-L-serine => L-Cysteine. O-Phospho-L-serine + Hydrogen sulfide <=> L-Cysteine + Orthophosphate (R07274, EC 2.5.1.47). Catalysed by cysteine synthase: cysK.

## Compounds on the reference map, across all species
S-Adenosyl-L-methionine; S-Adenosyl-L-homocysteine; Pyruvate; L-Alanine; L-Aspartate; Glutathione; Sulfate; L-Serine; L-Methionine; Sulfite; L-Cysteine; 2-Oxobutanoate; L-Homocysteine; 5'-Methylthioadenosine; 3-Phospho-D-glycerate; L-Homoserine; Hydrogen sulfide; Methanethiol; L-Aspartate 4-semialdehyde; L-Cystine; L-Cysteate; 3-Sulfino-L-alanine; D-Cysteine; Mercaptopyruvate; O-Acetyl-L-serine; O-Phospho-L-serine; O-Acetyl-L-homoserine; O-Phospho-L-homoserine; O-Succinyl-L-homoserine; S-Adenosylmethioninamine; 4-Methylthio-2-oxobutanoic acid; 1-Aminocyclopropane-1-carboxylate; L-Homocystine; Thiocysteine; Dehydroalanine; L-Cystathionine; (S)-2-Aminobutanoate; L-Methionine S-oxide; 4-Phospho-L-aspartate; 5-Methylthio-D-ribose; N-Formylmethionine; 3-Phosphonooxypyruvate; S-Inosyl-L-homocysteine; S-Ribosyl-L-homocysteine; S-Methyl-5-thio-D-ribose 1-phosphate; S-Methyl-5-thio-D-ribulose 1-phosphate; Nicotianamine; Aminoacyl-L-methionine; S-Glutathionyl-L-cysteine; 3-Sulfinylpyruvate; 3-Sulfopyruvate; 3-Mercaptolactate; S-Sulfo-L-cysteine; Ethylene; 3-(Methylthio)propanoate; Sulfur dioxide; 1-Deoxy-D-xylulose 5-phosphate; HSO3-; (S)-3-Sulfolactate; (2R)-3-Sulfolactate; 1,2-Dihydroxy-5-(methylthio)pent-1-en-3-one; 2,3-Diketo-5-methylthiopentyl-1-phosphate; 2-Hydroxy-3-keto-5-methylthiopentenyl-1-phosphate; N-Acyl-L-homoserine lactone; 5'-S-Methyl-5'-thioinosine; gamma-L-Glutamyl-L-2-aminobutyrate; Ophthalmate; S-Methyl-1-thio-D-xylulose 5-phosphate

The pathway described above: Cysteine and methionine metabolism - Filifactor alocis
KEGG pathway faa00270
Class: Metabolism > Amino acid metabolism

Cysteine and methionine are sulfur-containing amino acids. Cysteine is synthesized from serine through different pathways in different organism groups. In bacteria and plants, cysteine is converted from serine (via acetylserine) by transfer of hydrogen sulfide. In animals, methionine-derived homocysteine is used as sulfur source and its condensation product with serine (cystathionine) is converted to cysteine. Cysteine is metabolized to pyruvate in multiple routes. Methionine is an essential amino acid, which animals cannot synthesize. In bacteria and plants, methionine is synthesized from aspartate. S-Adenosylmethionine (SAM), synthesized from methionine and ATP, is a methyl group donor in many important transfer reactions including DNA methylation for regulation of gene expression. SAM may also be used to regenerate methionine in the methionine salvage pathway.

## Modules complete in this genome
  Cysteine biosynthesis, serine => cysteine (M00021)

## Related pathways
  Glycolysis / Gluconeogenesis; Alanine, aspartate and glutamate metabolism; Glycine, serine and threonine metabolism; Taurine and hypotaurine metabolism; Glutathione metabolism; Pyruvate metabolism; Propanoate metabolism; Pantothenate and CoA biosynthesis; Terpenoid backbone biosynthesis; Sulfur metabolism
